2079482.3 (emmamglass/ProbioticsAndWomensHealth): Exchange and demand reactions
Organism: Corynebacterium neomassiliense
52 reactions.

Boundary reactions, extracellular, both ways: K+; Phosphate; Sulfate; Cl-; L-Valine; Na+; Mg; Choline; Thiamin; Isocitrate; Pyridoxol; BIOT; L-Leucine; L-Histidine; Co2+; Nitrite; Folate; Nicotinamide; L-Methionine; Nitrate; Adenosine; L-Phenylalanine; Deoxycytidine; Trithionate; PAN; L-Tryptophan; Citrulline; Mn2+; L-Tyrosine; Riboflavin; Ca2+; Citrate; Fe2+; H+; H2O; Ubiquinol-8; L-Alanine; L-Arginine; L-Asparagine; L-Aspartate; L-Cysteine; L-Glutamine; L-Glutamate; Glycine; L-Isoleucine; L-Lysine; L-Proline; L-Serine; L-Threonine; D-Glucose; Ubiquinone-8.

Boundary reactions, cytosol, leaves the system: Biomass.